Pathway: Carbon fixation in photosynthetic organisms - Aminirod propionatiphilus
KEGG pathway aprp00710
Organism: Aminirod propionatiphilus (Prokaryotes > Bacteria > Synergistota > Aminirod)
Derived from the reference map by orthology, which does not show that the pathway is active here.
Class: Metabolism > Energy metabolism

## Reductive pentose phosphate cycle (Calvin cycle) (module M00165, partly present)
1) CO2 + D-Ribulose 1,5-bisphosphate => 3-Phospho-D-glycerate. Reaction R00024. No gene is listed for this step.
2) 3-Phospho-D-glycerate => 3-Phospho-D-glyceroyl phosphate. ATP + 3-Phospho-D-glycerate <=> ADP + 3-Phospho-D-glyceroyl phosphate (R01512, EC 2.7.2.3). Catalysed by phosphoglycerate kinase: KIH16_06645.
3) 3-Phospho-D-glyceroyl phosphate => D-Glyceraldehyde 3-phosphate. D-Glyceraldehyde 3-phosphate + Orthophosphate + NAD+ <=> 3-Phospho-D-glyceroyl phosphate + NADH + H+ (R01061, EC 1.2.1.12). Catalysed by glyceraldehyde 3-phosphate dehydrogenase (phosphorylating): gap (KIH16_06640).
4) D-Glyceraldehyde 3-phosphate <=> Glycerone phosphate (R01015, EC 5.3.1.1). Catalysed by triosephosphate isomerase (TIM): tpiA (KIH16_06650).
5) D-Glyceraldehyde 3-phosphate + Glycerone phosphate => D-Fructose 1,6-bisphosphate. D-Fructose 1,6-bisphosphate <=> Glycerone phosphate + D-Glyceraldehyde 3-phosphate (R01068, EC 4.1.2.13). Catalysed by fructose-bisphosphate aldolase, class II: KIH16_04185; fructose-bisphosphate aldolase, class I: KIH16_08245.
6) D-Fructose 1,6-bisphosphate => D-Fructose 6-phosphate. D-Fructose 1,6-bisphosphate + H2O <=> D-Fructose 6-phosphate + Orthophosphate (R00762, EC 3.1.3.11). Catalysed by fructose-1,6-bisphosphatase II: glpX (KIH16_06250).
7) D-Fructose 6-phosphate + D-Glyceraldehyde 3-phosphate <=> D-Erythrose 4-phosphate + D-Xylulose 5-phosphate (R01067, EC 2.2.1.1). Catalysed by transketolase: KIH16_04225, KIH16_04230, KIH16_05095.
8) D-Erythrose 4-phosphate + Glycerone phosphate => Sedoheptulose 1,7-bisphosphate. Sedoheptulose 1,7-bisphosphate <=> Glycerone phosphate + D-Erythrose 4-phosphate (R01829, EC 4.1.2.13). Catalysed by fructose-bisphosphate aldolase, class II: KIH16_04185; fructose-bisphosphate aldolase, class I: KIH16_08245.
9) From the product of step 7: D-Erythrose 4-phosphate + D-Fructose 6-phosphate => Sedoheptulose 7-phosphate + D-Glyceraldehyde 3-phosphate. Sedoheptulose 7-phosphate + D-Glyceraldehyde 3-phosphate <=> D-Erythrose 4-phosphate + D-Fructose 6-phosphate (R08575, EC 2.2.1.2). Catalysed by transaldolase: fsa (KIH16_09360).
10) From the product of step 8: Sedoheptulose 1,7-bisphosphate => Sedoheptulose 7-phosphate. Reaction R01845. No gene is listed for this step.
11) Sedoheptulose 7-phosphate + D-Glyceraldehyde 3-phosphate <=> D-Ribose 5-phosphate + D-Xylulose 5-phosphate (R01641, EC 2.2.1.1). Catalysed by transketolase: KIH16_04225, KIH16_04230, KIH16_05095.
12) D-Ribose 5-phosphate => D-Ribulose 5-phosphate. Reaction R01056. No gene is listed for this step.
13) From the product of step 11: D-Xylulose 5-phosphate => D-Ribulose 5-phosphate. D-Ribulose 5-phosphate <=> D-Xylulose 5-phosphate (R01529, EC 5.1.3.1). Catalysed by ribulose-phosphate 3-epimerase: rpe (KIH16_03165).
14) D-Ribulose 5-phosphate => D-Ribulose 1,5-bisphosphate. Reaction R01523. No gene is listed for this step.

## Further reactions
Pyruvate => Phosphoenolpyruvate. ATP + Pyruvate + Orthophosphate <=> AMP + Phosphoenolpyruvate + Diphosphate (R00206, EC 2.7.9.1). Catalysed by pyruvate, orthophosphate dikinase: ppdK (KIH16_07485).
Oxaloacetate => Phosphoenolpyruvate. ATP + Oxaloacetate <=> ADP + Phosphoenolpyruvate + CO2 (R00341, EC 4.1.1.49). Catalysed by phosphoenolpyruvate carboxykinase (ATP): KIH16_00400.
